Vancomycin resistance - Halomonas huangheensis
KEGG pathway hhu01502
Organism: Halomonas huangheensis (Prokaryotes > Bacteria > other Gammaproteobacteria > Halomonas)
Derived from the reference map by orthology, which does not show that the pathway is active here.
Class: Human Diseases > Drug resistance: antimicrobial

Genes:
AR456_01040: D-alanyl-D-alanine dipeptidase [K08641; EC 3.4.13.22]
AR456_07500: D-alanine--D-alanine ligase [K01921; EC 6.3.2.4]
alr (AR456_04590): alanine racemase [K01775; EC 5.1.1.1]
AR456_07470: UDP-N-acetylmuramoyl-tripeptide--D-alanyl-D-alanine ligase [K01929; EC 6.3.2.10]
AR456_07475: phospho-N-acetylmuramoyl-pentapeptide-transferase [K01000; EC 2.7.8.13]
murG (AR456_07490): UDP-N-acetylglucosamine--N-acetylmuramyl-(pentapeptide) pyrophosphoryl-undecaprenol N-acetylglucosamine transferase [K02563; EC 2.4.1.227]
